CMP-3-deoxy-D-manno-octulosonate biosynthesis in Rugamonas aquatica

Class: Nucleotide-sugar biosynthesis. Proteins placed by automatic annotation (unreviewed entries).

Sub-pathway: CMP-3-deoxy-D-manno-octulosonate from 3-deoxy-D-manno-octulosonate and CTP
Step 1 of 1: 3-deoxy-manno-octulosonate cytidylyltransferase (EC 2.7.7.38). Genes: kdsB (GEV02_07430, A0A6A7MYX7)
  3-deoxy-alpha-D-manno-oct-2-ulosonate + CTP = CMP-3-deoxy-beta-D-manno-octulosonate + diphosphate [RHEA:23448]
